One subsystem of Roseitalea-porphyridii (paromita98/RECONSTRUCTION-OF-GENOME-SCALE-METABOLIC-MODEL), a genome-scale metabolic model of Roseitalea porphyridii: 32 reactions and 4 genes.

reaction | equation | compartment | EC | gene rule | PMID
AMP aminohydrolase | H2O + H+ + AMP -> NH3 + IMP | cytosol | 3.5.4.17, 3.5.4.6 | - | -
Inosine 5'-monophosphate phosphohydrolase | H2O + IMP -> Phosphate + Inosine | cytosol | 3.1.3.5 | NZ_CP036532_1_3005524_3003995 | -
Inosine ribohydrolase | H2O + Inosine -> D-Ribose + HYXN | cytosol | 3.2.2.1 | - | -
Xanthosine ribohydrolase | H2O + Xanthosine <-> D-Ribose + XAN | cytosol | 3.2.2.1 | NZ_CP036532_1_605359_604439 | -
N-D-ribosylpurine ribohydrolase | H2O + Nebularine <-> D-Ribose + Purine | cytosol | 3.2.2.1 | NZ_CP036532_1_605359_604439 | -
N-D-ribosylpurine ribohydrolase | H2O + Nebularine <-> Purine + beta-D-Ribofuranose | cytosol | 3.2.2.1 | NZ_CP036532_1_605359_604439 | -
Adenosine ribohydrolase | H2O + Adenosine <-> Adenine + beta-D-Ribofuranose | cytosol | 3.2.2.1 | NZ_CP036532_1_605359_604439 | -
Guanosine ribohydrolase | H2O + Guanosine <-> Guanine + beta-D-Ribofuranose | cytosol | 3.2.2.1 | NZ_CP036532_1_605359_604439 | -
Inosine ribohydrolase | H2O + Inosine <-> HYXN + beta-D-Ribofuranose | cytosol | 3.2.2.1 | - | -
hypoxanthine:NAD+ oxidoreductase | H2O + NAD + HYXN <-> H+ + NADH + XAN | cytosol | 1.17.1.4 | NZ_CP036532_1_1073292_1074701 | -
xanthine:NAD+ oxidoreductase | H2O + NAD + XAN <-> H+ + NADH + Urate | cytosol | 1.17.1.4, 1.1.1.204 | - | -
Xanthosine ribohydrolase | H2O + Xanthosine <-> XAN + beta-D-Ribofuranose | cytosol | 3.2.2.1 | NZ_CP036532_1_605359_604439 | -
IMP:NAD+ oxidoreductase | H2O + NAD + IMP <-> H+ + NADH + XMP | cytosol | 1.1.1.205, 1.2.1.14 | NZ_CP036532_1_885777_887222 | -
Xanthosine 5'-phosphate phosphohydrolase | H2O + XMP -> Phosphate + Xanthosine | cytosol | 3.1.3.5 | NZ_CP036532_1_3005524_3003995 | -
Adenosine 5'-monophosphate phosphohydrolase | H2O + AMP -> Phosphate + Adenosine | cytosol | 3.1.3.5 | NZ_CP036532_1_3005524_3003995 | -
Adenosine ribohydrolase | H2O + Adenosine -> Adenine + D-Ribose | cytosol | 3.2.2.1 | NZ_CP036532_1_605359_604439 | -
Cytidine-5'-monophosphate phosphohydrolase | H2O + CMP -> Phosphate + Cytidine | cytosol | 3.1.3.5 | NZ_CP036532_1_3005524_3003995 | -
Uridine 5'-monophosphate phosphohydrolase | H2O + UMP -> Phosphate + Uridine | cytosol | 3.1.3.5 | NZ_CP036532_1_3005524_3003995 | -
Guanosine 5'-monophosphate phosphohydrolase | H2O + GMP -> Phosphate + Guanosine | cytosol | 3.1.3.5 | NZ_CP036532_1_3005524_3003995 | -
Guanosine ribohydrolase | H2O + Guanosine -> D-Ribose + Guanine | cytosol | 3.2.2.1 | NZ_CP036532_1_605359_604439 | -
Thymidylate 5'-phosphohydrolase | H2O + dTMP -> Phosphate + Thymidine | cytosol | 3.1.3.5 | NZ_CP036532_1_3005524_3003995 | -
2'-Deoxycytidine 5'-monophosphate phosphohydrolase | H2O + dCMP -> Phosphate + Deoxycytidine | cytosol | 3.1.3.5 | NZ_CP036532_1_3005524_3003995 | -
2'-Deoxyguanosine 5'-monophosphate phosphohydrolase | H2O + dGMP -> Phosphate + Deoxyguanosine | cytosol | 3.1.3.5 | NZ_CP036532_1_3005524_3003995 | -
2'-Deoxyadenosine 5'-monophosphate phosphohydrolase | H2O + dAMP -> Phosphate + Deoxyadenosine | cytosol | 3.1.3.5 | NZ_CP036532_1_3005524_3003995 | -
2'-Deoxyuridine 5'-monophosphate phosphohydrolase | H2O + dUMP -> Phosphate + Deoxyuridine | cytosol | 3.1.3.5 | NZ_CP036532_1_3005524_3003995 | -
Nicotinamide ribonucleotide phosphohydrolase | H2O + Nicotinamide ribonucleotide -> Phosphate + N-Ribosylnicotinamide | cytosol | 3.1.3.5 | NZ_CP036532_1_3005524_3003995 | -
N-Ribosylnicotinamide ribohydrolase | H2O + N-Ribosylnicotinamide -> H+ + D-Ribose + Nicotinamide | cytosol | 3.2.2.1 | NZ_CP036532_1_605359_604439 | -
N-ribosylnicotinamide ribohydrolase | H2O + N-Ribosylnicotinamide -> H+ + Nicotinamide + beta-D-Ribofuranose | cytosol | 3.2.2.1 | NZ_CP036532_1_605359_604439 | -
Nicotinate D-ribonucleotide phosphohydrolase | H2O + Nicotinate ribonucleotide -> Phosphate + Nicotinate D-ribonucleoside | cytosol | 3.1.3.5 | NZ_CP036532_1_3005524_3003995 | -
5'-ribonucleotide phosphohydrolase | H2O + 5'-Ribonucleotide -> Phosphate + H+ + Ribonucleoside | cytosol | 3.1.3.5 | NZ_CP036532_1_3005524_3003995 | -
5'-nucleotidase (dIMP) | H2O + dIMP -> Phosphate + Deoxyinosine | cytosol | 3.1.3.5 | NZ_CP036532_1_3005524_3003995 | -
6-thioinosine 5'-monophosphate:NAD+ oxidoreductase | H2O + NAD + 6-Thioinosine 5'-monophosphate <-> H+ + NADH + 6-Thioxanthine 5'-monophosphate | cytosol | 1.1.1.205, 1.2.1.14 | NZ_CP036532_1_885777_887222 | -

Subsystem: adenosine nucleotides degradation I